Sphingolipid metabolism in Melipona quadrifasciata

Class: Lipid metabolism. Proteins placed by automatic annotation (unreviewed entries).

Member. Genes: WN51_13479 (A0A0N0BGJ8)
  UDP-alpha-D-xylose + an N-acylsphing-4-enine = a beta-D-xylosyl-(1<->1')-N-acylsphing-4-enine + UDP + H(+) [RHEA:70243]
  N-(9Z-octadecenoyl)-sphing-4-enine + UDP-alpha-D-xylose = beta-D-xylosyl-(1<->1')-N-(9Z-octadecenoyl)-sphing-4-enine + UDP + H(+) [RHEA:70247]
Other members. Genes: WN51_07632 (A0A0M8ZPC7)
